Organism: Leifsonia tongyongensis. Proteins placed by automatic annotation (unreviewed entries).

Sub-pathway: heme O from protoheme
Step 1 of 1: heme o synthase (EC 2.5.1.141). Genes: ctaB (G3T36_10015, A0A6L9XXQ7)
  heme b + (2E,6E)-farnesyl diphosphate + H2O = Fe(II)-heme o + diphosphate [RHEA:28070]

Pathway: heme O biosynthesis (porphyrin-containing compound metabolism) in Leifsonia tongyongensis.
